Organism: Paenibacillus elgii. Proteins placed by automatic annotation (unreviewed entries).

Member: phosphatidylglycerol--prolipoprotein diacylglyceryl transferase (EC 2.5.1.145). Genes: lgt (AV654_24875, A0A163WC17), lgt (AV654_00915, A0A163Z5Z4)
  L-cysteinyl-[prolipoprotein] + a 1,2-diacyl-sn-glycero-3-phospho-(1'-sn-glycerol) = an S-1,2-diacyl-sn-glyceryl-L-cysteinyl-[prolipoprotein] + sn-glycerol 1-phosphate + H(+) [RHEA:56712]

Pathway: lipoprotein biosynthesis (diacylglyceryl transfer) (protein modification) in Paenibacillus elgii.
